A KEGG organism pathway
Organism: Methylotuvimicrobium alcaliphilum (Prokaryotes > Bacteria > other Gammaproteobacteria > Methylotuvimicrobium)
The steps and any description are KEGG's general ones. This genome's genes are matched to them by orthology.

Reaction sequence 1:
(1) Malonyl-[acyl-carrier protein] => Malonyl-[acp] methyl ester. S-Adenosyl-L-methionine + Malonyl-[acyl-carrier protein] <=> S-Adenosyl-L-homocysteine + Malonyl-[acp] methyl ester (R09543, EC 2.1.1.197). Catalysed by malonyl-CoA O-methyltransferase: MEALZ_2318.
(2) Malonyl-[acp] methyl ester => 3-Ketoglutaryl-[acp] methyl ester. Malonyl-[acp] methyl ester + Malonyl-[acyl-carrier protein] <=> 3-Ketoglutaryl-[acp] methyl ester + CO2 + Acyl-carrier protein (R10115, EC 2.3.1.179, 2.3.1.41). Catalysed by 3-oxoacyl-[acyl-carrier-protein] synthase I: fabB (MEALZ_2623), MEALZ_0262, MEALZ_1948; 3-oxoacyl-[acyl-carrier-protein] synthase II: fabF (MEALZ_2025), MEALZ_0265.
(3) 3-Ketoglutaryl-[acp] methyl ester => 3-Hydroxyglutaryl-[acp] methyl ester. 3-Ketoglutaryl-[acp] methyl ester + NADPH + H+ <=> 3-Hydroxyglutaryl-[acp] methyl ester + NADP+ (R10116, EC 1.1.1.100). Catalysed by 3-oxoacyl-[acyl-carrier protein] reductase: fabG (MEALZ_2027), fabG (MEALZ_0264).
(4) 3-Hydroxyglutaryl-[acp] methyl ester => Enoylglutaryl-[acp] methyl ester. 3-Hydroxyglutaryl-[acp] methyl ester <=> Enoylglutaryl-[acp] methyl ester + H2O (R10117, EC 4.2.1.59). Catalysed by 3-hydroxyacyl-[acyl-carrier-protein] dehydratase: fabZ (MEALZ_3124).
(5) Enoylglutaryl-[acp] methyl ester => Glutaryl-[acp] methyl ester. Enoylglutaryl-[acp] methyl ester + NADPH + H+ <=> Glutaryl-[acp] methyl ester + NADP+ (R10118, EC 1.3.1.10). Catalysed by enoyl-[acyl-carrier protein] reductase I: fabI (MEALZ_3043).
(6) Glutaryl-[acp] methyl ester => 3-Ketopimeloyl-[acp] methyl ester. Glutaryl-[acp] methyl ester + Malonyl-[acyl-carrier protein] <=> 3-Ketopimeloyl-[acp] methyl ester + CO2 + Acyl-carrier protein (R10119, EC 2.3.1.179, 2.3.1.41). Catalysed by 3-oxoacyl-[acyl-carrier-protein] synthase I: fabB, MEALZ_0262, MEALZ_1948; 3-oxoacyl-[acyl-carrier-protein] synthase II: fabF, MEALZ_0265.
(7) 3-Ketopimeloyl-[acp] methyl ester => 3-Hydroxypimeloyl-[acp] methyl ester. 3-Ketopimeloyl-[acp] methyl ester + NADPH + H+ <=> 3-Hydroxypimeloyl-[acp] methyl ester + NADP+ (R10120, EC 1.1.1.100). Catalysed by 3-oxoacyl-[acyl-carrier protein] reductase: fabG.
(8) 3-Hydroxypimeloyl-[acp] methyl ester => Enoylpimeloyl-[acp] methyl ester. 3-Hydroxypimeloyl-[acp] methyl ester <=> Enoylpimeloyl-[acp] methyl ester + H2O (R10121, EC 4.2.1.59). Catalysed by 3-hydroxyacyl-[acyl-carrier-protein] dehydratase: fabZ.
(9) Enoylpimeloyl-[acp] methyl ester => Pimeloyl-[acyl-carrier protein] methyl ester. Enoylpimeloyl-[acp] methyl ester + NADPH + H+ <=> Pimeloyl-[acyl-carrier protein] methyl ester + NADP+ (R10122, EC 1.3.1.10). Catalysed by enoyl-[acyl-carrier protein] reductase I: fabI.
(10) Pimeloyl-[acyl-carrier protein] methyl ester => Pimeloyl-[acyl-carrier protein]. Pimeloyl-[acyl-carrier protein] methyl ester + H2O <=> Pimeloyl-[acyl-carrier protein] + Methanol (R09725, EC 3.1.1.85). Catalysed by pimeloyl-[acyl-carrier protein] methyl ester esterase: bioH (MEALZ_2319).

Reaction sequence 2:
(1) Pimeloyl-[acyl-carrier protein] => 8-Amino-7-oxononanoate. Pimeloyl-[acyl-carrier protein] + L-Alanine <=> 8-Amino-7-oxononanoate + Acyl-carrier protein + CO2 (R10124, EC 2.3.1.47). Catalysed by 8-amino-7-oxononanoate synthase: bioF (MEALZ_2320).
(2) New starting compound: Pimeloyl-CoA => 8-Amino-7-oxononanoate. Pimeloyl-CoA + L-Alanine <=> 8-Amino-7-oxononanoate + CoA + CO2 (R03210, EC 2.3.1.47). Catalysed by 8-amino-7-oxononanoate synthase: bioF.
(3) 8-Amino-7-oxononanoate => 7,8-Diaminononanoate. S-Adenosyl-L-methionine + 8-Amino-7-oxononanoate <=> S-Adenosyl-4-methylthio-2-oxobutanoate + 7,8-Diaminononanoate (R03231, EC 2.6.1.62). Catalysed by adenosylmethionine---8-amino-7-oxononanoate aminotransferase: bioA (MEALZ_1448).
(4) 7,8-Diaminononanoate => Dethiobiotin. ATP + 7,8-Diaminononanoate + CO2 <=> ADP + Orthophosphate + Dethiobiotin (R03182, EC 6.3.3.3). Catalysed by dethiobiotin synthetase: bioD (MEALZ_2317).
(5) Dethiobiotin => Biotin. Dethiobiotin + Sulfur donor + 2 S-Adenosyl-L-methionine + 2 e- + 2 H+ <=> Biotin + 2 L-Methionine + 2 5'-Deoxyadenosine (R01078, EC 2.8.1.6). Catalysed by biotin synthase: bioB (MEALZ_2321).

Further reactions:
* 8-Amino-7-(carboxyamino)nonanoate => Dethiobiotin. 8-Amino-7-(carboxyamino)nonanoate + ATP <=> Dethiobiotin + ADP + Orthophosphate (R12934, EC 6.3.3.3). Catalysed by dethiobiotin synthetase: bioD.
* Biotin => Biotinyl-5'-AMP. ATP + Biotin <=> Diphosphate + Biotinyl-5'-AMP (R01074, EC 6.3.4.15). Catalysed by BirA family transcriptional regulator, biotin operon repressor / biotin---[acetyl-CoA-carboxylase] ligase: birA (MEALZ_1918).
* Biotinyl-5'-AMP => Holo-[carboxylase]. Biotinyl-5'-AMP + Apo-[carboxylase] <=> AMP + Holo-[carboxylase] (R05145, EC 6.3.4.15). Catalysed by BirA family transcriptional regulator, biotin operon repressor / biotin---[acetyl-CoA-carboxylase] ligase: birA.

This pathway is Biotin metabolism - Methylotuvimicrobium alcaliphilum.
KEGG pathway mah00780
Class: Metabolism > Metabolism of cofactors and vitamins

Modules complete in this genome:
* Biotin biosynthesis, pimeloyl-ACP/CoA => biotin (M00123)
* Pimeloyl-ACP biosynthesis, BioC-BioH pathway, malonyl-ACP => pimeloyl-ACP (M00572)
